Pathway: Aminobenzoate degradation - Ralstonia wenshanensis
KEGG pathway rwe00627
Organism: Ralstonia wenshanensis (Prokaryotes > Bacteria > Betaproteobacteria > Ralstonia)
Projected from a reference pathway through KEGG orthologs, so not all of it need apply to this organism.
Only part of this genome's gene assignments is listed here.
Class: Metabolism > Xenobiotics biodegradation and metabolism

Reactions:
* Anthranilate => Anthraniloyl-CoA. ATP + Anthranilate + CoA <=> AMP + Diphosphate + Anthraniloyl-CoA (R00982, EC 6.2.1.32). Catalysed by 2-aminobenzoate-CoA ligase: KOL96_04390.
* Anthraniloyl-CoA => 2-Amino-5-oxocyclohex-1-enecarbonyl-CoA. Anthraniloyl-CoA + Oxygen + 2 NADH + 2 H+ <=> 2-Amino-5-oxocyclohex-1-enecarbonyl-CoA + H2O + 2 NAD+ (R03998, EC 1.14.13.40). Catalysed by anthraniloyl-CoA monooxygenase: KOL96_04415.
* Anthraniloyl-CoA => 2-Amino-5-oxocyclohex-1-enecarbonyl-CoA. Anthraniloyl-CoA + Oxygen + 2 NADPH + 2 H+ <=> 2-Amino-5-oxocyclohex-1-enecarbonyl-CoA + H2O + 2 NADP+ (R03999, EC 1.14.13.40). Catalysed by anthraniloyl-CoA monooxygenase: KOL96_04415.
* Benzoyl phosphate => Benzoate. Benzoyl phosphate + H2O <=> Benzoate + Orthophosphate (R01421, EC 3.6.1.7). Catalysed by acylphosphatase: KOL96_23450.
* 4-Hydroxy-3-methoxy-benzaldehyde => Vanillate. 4-Hydroxy-3-methoxy-benzaldehyde + NAD+ + H2O <=> Vanillate + NADH + H+ (R05699, EC 1.2.1.67). Catalysed by vanillin dehydrogenase: KOL96_05165.
* 4-Hydroxybenzaldehyde => 4-Hydroxybenzoate. 4-Hydroxybenzaldehyde + NAD+ + H2O <=> 4-Hydroxybenzoate + NADH + H+ (R01293, EC 1.2.1.28). Catalysed by benzaldehyde dehydrogenase (NAD): KOL96_18190.
* 4-Hydroxyphenylglyoxylate => 4-Hydroxybenzaldehyde. 4-Hydroxyphenylglyoxylate <=> 4-Hydroxybenzaldehyde + CO2 (R02672, EC 4.1.1.7). Catalysed by benzoylformate decarboxylase: mdlC (KOL96_18195).
* Parathion => Paraoxon. Parathion + [Reduced NADPH---hemoprotein reductase] + Oxygen <=> Paraoxon + [Oxidized NADPH---hemoprotein reductase] + Sulfur + H2O (R05259, EC 1.14.14.1). Catalysed by cytochrome P450 / NADPH-cytochrome P450 reductase: KOL96_01345.
* Links Ferulate and Feruloyl-CoA. Ferulate + CoA + ATP <=> Feruloyl-CoA + Products of ATP breakdown (R05744, EC 6.2.1.34). Catalysed by trans-feruloyl-CoA synthase: KOL96_05170.
* alpha-Oxo-benzeneacetic acid => Benzaldehyde. alpha-Oxo-benzeneacetic acid <=> Benzaldehyde + CO2 (R01764, EC 4.1.1.7). Catalysed by benzoylformate decarboxylase: mdlC.
* Benzaldehyde => Benzoate. Benzaldehyde + NAD+ + H2O <=> Benzoate + NADH + H+ (R01419, EC 1.2.1.28). Catalysed by benzaldehyde dehydrogenase (NAD): KOL96_18190.
* Phenol => 4-Hydroxybenzoate. 4-Hydroxybenzoate <=> Phenol + CO2 (R01238, EC 4.1.1.61). Catalysed by flavin prenyltransferase: KOL96_03300, KOL96_21370.
* Crotonoyl-CoA => (S)-3-Hydroxybutanoyl-CoA. (S)-3-Hydroxybutanoyl-CoA <=> Crotonoyl-CoA + H2O (R03026, EC 4.2.1.17). Catalysed by enoyl-CoA hydratase: KOL96_21190.
* Thiobenzamide => Thiobenzamide S-oxide. Thiobenzamide + Oxygen + NADPH + H+ <=> Thiobenzamide S-oxide + NADP+ + H2O (R07836, EC 1.14.13.-). Catalysed by monooxygenase: KOL96_10250.
* Thiobenzamide S-oxide => Thiobenzamide S,S-dioxide. Thiobenzamide S-oxide + NADPH + H+ + Oxygen <=> Thiobenzamide S,S-dioxide + NADP+ + H2O (R07837, EC 1.14.13.-). Catalysed by monooxygenase: KOL96_10250.
* Benzamide => Benzoate. Benzamide + H2O <=> Benzoate + Ammonia (R05590, EC 3.5.1.4). Catalysed by amidase: KOL96_05115, KOL96_15190.
* 3-Hydroxy-5-oxohexanoate => 3-Hydroxy-5-oxohexanoyl-CoA. 3-Hydroxy-5-oxohexanoate + Acetyl-CoA <=> 3-Hydroxy-5-oxohexanoyl-CoA + Acetate (R07832, EC 2.8.3.8). Catalysed by acetate CoA/acetoacetate CoA-transferase alpha subunit: KOL96_02850; acetate CoA/acetoacetate CoA-transferase beta subunit: KOL96_02855.
* 3-Hydroxyaminophenol <=> Aminohydroquinone (R06988, EC 5.4.4.3). Catalysed by 3-(hydroxyamino)phenol mutase: KOL96_13495.
* 3-Hydroxyaminophenol <=> 4-Aminocatechol (R09284, EC 5.4.4.3). Catalysed by 3-(hydroxyamino)phenol mutase: KOL96_13495.

Other genes on the map:
* KOL96_05160: p-hydroxycinnamoyl CoA hydratase/lyase [K18383; EC 4.1.2.61]
